Tyrosine metabolism in Lactobacillus bifermentans DSM 20003
Subsystem of EMBL GEMs Lactobacillus bifermentans DSM 20003, a genome-scale metabolic model of Lactobacillus bifermentans DSM 20003. It holds 4 reactions and 1 gene.
The model file names no subsystems; reactions are grouped by the subsystem or pathway that their identifiers have in BiGG, VMH, KEGG or MetaCyc, so a group may be only a fragment of its pathway.

- H2O + NAD+ + 2-Hydroxy-5-carboxymethylmuconate-Semialdehyde → 2 H+ + NADH + 5-Carboxymethyl-2-hydroxymuconate in the cytosol. 4 carboxy 2 hydroxymuconate 6 semialdehyde dehydrogenase (EC 1.2.1.60), no gene assigned.
- 5-Carboxymethyl-2-hydroxymuconate → 5-Carboxy-2-oxohept-3-enedioate in the cytosol. 5 carboxymethyl 2 hydroxymuconate delta isomerase (EC 5.3.3.10), no gene assigned.
- 2-Hydroxyhepta-2-4-dienedioate ⇌ 2-Oxohept-3-ene-1,7-dioate in the cytosol. 2-hydroxyhepta-2,4-diene-1,7-dioate isomerase, no gene assigned.
- H2O + 2-Oxohept-3-ene-1,7-dioate → 2,4-Dihydroxyhept-2-enedioate in the cytosol. 2-oxo-hept-3-ene-1,7-dioate hydratase (EC 4.2.1.-), encoded by WP_057904493.1.